L-phenylalanine biosynthesis in Penicillium roqueforti FM164

Class: Amino-acid biosynthesis. Proteins placed by automatic annotation (unreviewed entries).

Sub-pathway: phenylpyruvate from prephenate
Step 1 of 1: prephenate dehydratase (EC 4.2.1.51). Genes: PROQFM164_S01g001917 (W6PWD2)
  prephenate + H(+) = 3-phenylpyruvate + CO2 + H2O [RHEA:21648]
